7,8-dihydroneopterin triphosphate biosynthesis in Nibribacter ruber

Class: Cofactor biosynthesis. Proteins placed by automatic annotation (unreviewed entries).

Sub-pathway: 7,8-dihydroneopterin triphosphate from GTP
Step 1 of 1: GTP cyclohydrolase I (EC 3.5.4.16). Genes: folE (GU926_15940, A0A6P1P354)
  GTP + H2O = 7,8-dihydroneopterin 3'-triphosphate + formate + H(+) [RHEA:17473]
